Glycine, serine, alanine, and threonine metabolism in Nitrosomonas europaea ATCC 19718
Subsystem of EMBL GEMs Nitrosomonas europaea ATCC 19718, a genome-scale metabolic model of Nitrosomonas europaea ATCC 19718. It holds 3 reactions and 2 genes.
The model file names no subsystems; reactions are grouped by the subsystem or pathway that their identifiers have in BiGG, VMH, KEGG or MetaCyc, so a group may be only a fragment of its pathway.

- L-Homoserine + Nicotinamide adenine dinucleotide <-> L-Aspartate 4-semialdehyde + H+ + Nicotinamide adenine dinucleotide - reduced in the cytosol. HSDx (EC 1.1.1.3), encoded by ACW2AQ_RS12170 [WP_011112842_1].
- L-Allo-threonine -> Acetaldehyde + Glycine in the cytosol. L-allo-Threonine Aldolase (EC 4.1.2.5), encoded by glyA [WP_011112001_1].
- L-Threonine -> Acetaldehyde + Glycine in the cytosol. Threonine aldolase (EC 4.1.2.5), encoded by glyA [WP_011112001_1].

Genes: ACW2AQ_RS12170, glyA